L-histidine biosynthesis in Paenibacillus flagellatus

Class: Amino-acid biosynthesis. Proteins placed by automatic annotation (unreviewed entries).

Sub-pathway: L-histidine from 5-phospho-alpha-D-ribose 1-diphosphate
Step 1 of 9: ATP phosphoribosyltransferase (EC 2.4.2.17). Genes: hisG (DLM86_25060, A0A2V5JX98)
  1-(5-phospho-beta-D-ribosyl)-ATP + diphosphate = 5-phospho-alpha-D-ribose 1-diphosphate + ATP [RHEA:18473]
Step 3 of 9: phosphoribosyl-AMP cyclohydrolase (EC 3.5.4.19); phosphoribosyl-ATP diphosphatase (EC 3.6.1.31). Genes: hisI (DLM86_25090, A0A2V5KKV5)
  1-(5-phospho-beta-D-ribosyl)-5'-AMP + H2O = 1-(5-phospho-beta-D-ribosyl)-5-[(5-phospho-beta-D-ribosylamino)methylideneamino]imidazole-4-carboxamide [RHEA:20049]
  1-(5-phospho-beta-D-ribosyl)-ATP + H2O = 1-(5-phospho-beta-D-ribosyl)-5'-AMP + diphosphate + H(+) [RHEA:22828]
Step 5 of 9: imidazole glycerol-phosphate synthase (EC 4.3.2.10). Genes: hisF (DLM86_25085, A0A2V5KR77)
  5-[(5-phospho-1-deoxy-D-ribulos-1-ylimino)methylamino]-1-(5-phospho-beta-D-ribosyl)imidazole-4-carboxamide + L-glutamine = D-erythro-1-(imidazol-4-yl)glycerol 3-phosphate + 5-amino-1-(5-phospho-beta-D-ribosyl)imidazole-4-carboxamide + L-glutamate + H(+) [RHEA:24793]
Step 5 of 9: imidazole glycerol-phosphate synthase (EC 4.3.2.10); glutaminase (EC 3.5.1.2). Genes: hisH (DLM86_25075, A0A2V5K0V0)
  5-[(5-phospho-1-deoxy-D-ribulos-1-ylimino)methylamino]-1-(5-phospho-beta-D-ribosyl)imidazole-4-carboxamide + L-glutamine = D-erythro-1-(imidazol-4-yl)glycerol 3-phosphate + 5-amino-1-(5-phospho-beta-D-ribosyl)imidazole-4-carboxamide + L-glutamate + H(+) [RHEA:24793]
  L-glutamine + H2O = L-glutamate + NH4(+) [RHEA:15889]
Step 6 of 9: imidazoleglycerol-phosphate dehydratase (EC 4.2.1.19). Genes: hisB (DLM86_25070, A0A2V5K1B3)
  D-erythro-1-(imidazol-4-yl)glycerol 3-phosphate = 3-(imidazol-4-yl)-2-oxopropyl phosphate + H2O [RHEA:11040]
Step 7 of 9: histidinol-phosphate transaminase (EC 2.6.1.9). Genes: hisC (DLM86_24625, A0A2V5JXR3), hisC (DLM86_10175, A0A2V5K6J8)
  L-histidinol phosphate + 2-oxoglutarate = 3-(imidazol-4-yl)-2-oxopropyl phosphate + L-glutamate [RHEA:23744]
Step 8 of 9: histidinol-phosphatase (EC 3.1.3.15). Genes: DLM86_28715 (A0A2V5JVG6), DLM86_14440 (A0A2V5KHG3)
  L-histidinol phosphate + H2O = L-histidinol + phosphate [RHEA:14465]
Step 9 of 9: histidinol dehydrogenase (EC 1.1.1.23). Genes: hisD (DLM86_25065, A0A2V5JYE4)
  L-histidinol + 2 NAD(+) + H2O = L-histidine + 2 NADH + 3 H(+) [RHEA:20641]

Not placed at a step:
Other members. Genes: hisZ (DLM86_25055, A0A2V5JXC3)
